Disease: mucopolysaccharidosis Ih
Species: Mus musculus
Database: Rat Genome Database disease ontology annotations
Description: A mucopolysaccharidosis I characterized by a severe phenotype that includes dysostosis multiplex, cognitive impairment, heart disease, respiratory problems, corneal clouding, hepatosplenomegaly, coarse facies and reduced life expectancy that has material basis in homozygous or compound heterozygous mutation in the IDUA gene on chromosome 4p16.3.
Identifier: DOID:0111390
Synonyms: dysostosis multiplex; dysostosis multiplex syndrome; Gargoylism; Gargoylisms; Hurler's Disease; Hurler's Syndrome
Parent terms: is a autosomal recessive disease; is a mucopolysaccharidosis I
Evidence codes: ISO sequence orthology

Genes annotated directly (8):
- Glb1 (galactosidase, beta 1): ISO from ClinVar PMID:25741868
- Col27a1 (collagen, type XXVII, alpha 1): ISO from ClinVar
- Gnptab (N-acetylglucosamine-1-phosphate transferase, alpha and beta subunits): ISO from ClinVar PMID:25741868
- Trpv4 (transient receptor potential cation channel, subfamily V, member 4): ISO from ClinVar PMID:20425821
- Ids (iduronate 2-sulfatase): ISO from ClinVar PMID:10215411
- Pitx1 (paired-like homeodomain transcription factor 1): ISO from ClinVar PMID:25741868
- Acan (aggrecan): ISO from ClinVar PMID:25741868
- Idua (iduronidase, alpha-L): ISO from OMIM; ISO from ClinVar PMID:10735634
